pyridine nucleotide cycling (plants) in Paragemmobacter aquarius
Subsystem of Gemmobacter-aquarius (paromita98/RECONSTRUCTION-OF-GENOME-SCALE-METABOLIC-MODEL), a genome-scale metabolic model of Paragemmobacter aquarius. It holds 26 reactions and 4 genes.

- H2O + NAD -> 2 H+ + AMP + Nicotinamide ribonucleotide in the cytosol. NAD+ phosphohydrolase (EC 3.6.1.9, 3.6.1.19), no gene assigned. KEGG R00103; MetaNetX MNXR101861.
- ATP + Nicotinamide ribonucleotide <-> PPi + NAD in the cytosol. ATP:nicotinamide-nucleotide adenylyltransferase (EC 2.7.7.18), encoded by NZ_CP028918_1_3231070_3230516. KEGG R00137; MetaNetX MNXR95841.
- H2O + Nicotinamide ribonucleotide -> Phosphate + N-Ribosylnicotinamide in the cytosol. Nicotinamide ribonucleotide phosphohydrolase (EC 3.1.3.5), no gene assigned. KEGG R02323; MetaNetX MNXR101970.
- H2O + AMP -> Phosphate + Adenosine in the cytosol. Adenosine 5'-monophosphate phosphohydrolase (EC 3.1.3.5), no gene assigned. KEGG R00183; MetaNetX MNXR102037.
- H2O + CMP -> Phosphate + Cytidine in the cytosol. Cytidine-5'-monophosphate phosphohydrolase (EC 3.1.3.5), no gene assigned. KEGG R00511; MetaNetX MNXR102034.
- H2O + UMP -> Phosphate + Uridine in the cytosol. Uridine 5'-monophosphate phosphohydrolase (EC 3.1.3.5), no gene assigned. KEGG R00963; MetaNetX MNXR102032.
- H2O + Uridine <-> Uracil + D-Ribose in the cytosol. Uridine ribohydrolase (EC 3.2.2.3), encoded by NZ_CP028918_1_1884023_1884955. KEGG R01080; MetaNetX MNXR105161.
- H2O + Uridine <-> Uracil + beta-D-Ribofuranose in the cytosol. Uridine ribohydrolase (EC 3.2.2.3), encoded by NZ_CP028918_1_1884023_1884955.
- H2O + IMP -> Phosphate + Inosine in the cytosol. Inosine 5'-monophosphate phosphohydrolase (EC 3.1.3.5), no gene assigned. KEGG R01126; MetaNetX MNXR102030.
- H2O + GMP -> Phosphate + Guanosine in the cytosol. Guanosine 5'-monophosphate phosphohydrolase (EC 3.1.3.5), no gene assigned. KEGG R01227; MetaNetX MNXR100381.
- H2O + Nicotinamide -> NH3 + Niacin in the cytosol. Nicotinamide amidohydrolase (EC 3.5.1.19), no gene assigned. KEGG R01268; MetaNetX MNXR101977.
- PRPP + Niacin -> PPi + Nicotinate ribonucleotide in the cytosol. Nicotinate D-ribonucleotide:diphosphate phosphoribosyltransferase (EC 6.3.4.21, 2.4.2.11), encoded by NZ_CP028918_1_255342_254062.
- ATP + Nicotinate ribonucleotide <-> PPi + Deamido-NAD in the cytosol. ATP:nicotinamide-nucleotide adenylyltransferase (EC 2.7.7.18), encoded by NZ_CP028918_1_3231070_3230516. KEGG R03005; MetaNetX MNXR101978.
- NH3 + ATP + Deamido-NAD -> PPi + 2 H+ + NAD + AMP in the cytosol. deamido-NAD+:ammonia ligase (AMP-forming) (EC 6.3.5.1), encoded by NZ_CP028918_1_2836191_2834566. KEGG R00189; MetaNetX MNXR101897.
- H2O + ATP + L-Glutamine + Deamido-NAD -> PPi + 2 H+ + NAD + L-Glutamate + AMP in the cytosol. Deamido-NAD+:L-glutamine amido-ligase (AMP-forming) (EC 6.3.5.1), encoded by NZ_CP028918_1_2836191_2834566. KEGG R00257; MetaNetX MNXR97678.
- H2O + Deamido-NAD -> 2 H+ + AMP + Nicotinate ribonucleotide in the cytosol. Deamino-NAD+ nucleotidohydrolase (EC 3.6.1.9, 3.6.1.19), no gene assigned. KEGG R03004; MetaNetX MNXR97624.
- H2O + Nicotinate ribonucleotide -> Phosphate + Nicotinate D-ribonucleoside in the cytosol. Nicotinate D-ribonucleotide phosphohydrolase (EC 3.1.3.5), no gene assigned. KEGG R03346; MetaNetX MNXR102027.
- H2O + ATP + PRPP + Niacin -> PPi + Phosphate + H+ + ADP + Nicotinate ribonucleotide in the cytosol. nicotinic acid mononucleotide pyrophosphorylase (EC 6.3.4.21, 2.4.2.11), encoded by NZ_CP028918_1_255342_254062. KEGG R01724; MetaNetX MNXR101909.
- H2O + dTMP -> Phosphate + Thymidine in the cytosol. Thymidylate 5'-phosphohydrolase (EC 3.1.3.5), no gene assigned. KEGG R01569; MetaNetX MNXR102035.
- H2O + dCMP -> Phosphate + Deoxycytidine in the cytosol. 2'-Deoxycytidine 5'-monophosphate phosphohydrolase (EC 3.1.3.5), no gene assigned. KEGG R01664; MetaNetX MNXR102033.
- H2O + dGMP -> Phosphate + Deoxyguanosine in the cytosol. 2'-Deoxyguanosine 5'-monophosphate phosphohydrolase (EC 3.1.3.5), no gene assigned. KEGG R01968; MetaNetX MNXR102038.
- H2O + dAMP -> Phosphate + Deoxyadenosine in the cytosol. 2'-Deoxyadenosine 5'-monophosphate phosphohydrolase (EC 3.1.3.5), no gene assigned. KEGG R02088; MetaNetX MNXR102036.
- H2O + dUMP -> Phosphate + Deoxyuridine in the cytosol. 2'-Deoxyuridine 5'-monophosphate phosphohydrolase (EC 3.1.3.5), no gene assigned. KEGG R02102; MetaNetX MNXR102028.
- H2O + XMP -> Phosphate + Xanthosine in the cytosol. Xanthosine 5'-phosphate phosphohydrolase (EC 3.1.3.5), no gene assigned. KEGG R02719; MetaNetX MNXR102029.
- H2O + 5'-Ribonucleotide -> Phosphate + H+ + Ribonucleoside in the cytosol. 5'-ribonucleotide phosphohydrolase (EC 3.1.3.5), no gene assigned. KEGG R07297; MetaNetX MNXR110972.
- H2O + dIMP -> Phosphate + Deoxyinosine in the cytosol. 5'-nucleotidase (dIMP) (EC 3.1.3.5), no gene assigned.